Saccharomyces_eubayanus (Yeast-Species-GEMs, models): Fatty acid biosynthesis
Organism: Saccharomyces eubayanus
35 reactions and 12 genes.

1. acetyl-Coa carboxylase (r_0108), EC 6.3.4.14, 6.4.1.2
   acetyl-CoA + ATP + bicarbonate -> ADP + H+ + malonyl-CoA + phosphate  (mitochondrion)
   Genes: A0A0L8RCK4_SACEU or A0A0L8RDU0_SACEU

2. malonyl-CoA-ACP transacylase (r_0721), EC 2.3.1.39
   malonyl-CoA + ACP1 <-> carboxyacetyl-ACP + CoA  (mitochondrion)
   Genes: A0A0L8RFD4_SACEU and A0A0L8RBA3_SACEU

3. B-ketoacyl-ACP synthase (acetoacetyl-ACP) (r_2142), EC 2.3.1.41
   acetyl-ACP + carboxyacetyl-ACP + H+ -> CO2 + ACP1 + acetoacetyl-ACP  (mitochondrion)
   Genes: A0A0L8RKY4_SACEU and A0A0L8RFD4_SACEU

4. 3-oxoacyl-ACP reductase (3-hydroxybutanoyl-ACP) (r_2145), EC 1.1.1.100
   H+ + NADPH + acetoacetyl-ACP -> NADP(+) + 3-hydroxybutanoyl-ACP  (mitochondrion)
   Genes: A0A0L8RGE2_SACEU

5. B-ketoacyl-ACP synthase (3-oxo-hexanoyl-ACP) (r_2143), EC 2.3.1.41
   carboxyacetyl-ACP + H+ + butanoyl-ACP -> CO2 + ACP1 + 3-oxo-hexanoyl-ACP  (mitochondrion)
   Genes: A0A0L8RKY4_SACEU and A0A0L8RFD4_SACEU

6. 3-oxoacyl-ACP reductase (3-hydroxyhexanoyl-ACP) (r_2146), EC 1.1.1.100
   H+ + NADPH + 3-oxo-hexanoyl-ACP -> NADP(+) + 3-hydroxyhexanoyl-ACP  (mitochondrion)
   Genes: A0A0L8RGE2_SACEU

7. B-ketoacyl-ACP synthase (3-oxo-octanoyl-ACP) (r_2144), EC 2.3.1.41
   carboxyacetyl-ACP + H+ + hexanoyl-ACP -> CO2 + ACP1 + 3-oxo-octanoyl-ACP  (mitochondrion)
   Genes: A0A0L8RKY4_SACEU and A0A0L8RFD4_SACEU

8. 3-oxoacyl-ACP reductase (3-hydroxyoctanoyl-ACP) (r_2147), EC 1.1.1.100
   H+ + NADPH + 3-oxo-octanoyl-ACP -> NADP(+) + 3-hydroxyoctanoyl-ACP  (mitochondrion)
   Genes: A0A0L8RGE2_SACEU

9. acetyl-CoA carboxylase, reaction (r_0109), EC 6.3.4.14
   acetyl-CoA + ATP + bicarbonate -> ADP + H+ + malonyl-CoA + phosphate  (cytoplasm)
   Genes: (A0A0L8RM61_SACEU and A0A0L8RCK4_SACEU) or (A0A0L8RM61_SACEU and A0A0L8RDU0_SACEU)

10. fatty-acyl-CoA synthase (n-C16:0CoA) (r_2140), EC 2.3.1.86
   acetyl-CoA + 21 H+ + 7 malonyl-CoA + 14 NADPH -> 7 CO2 + 7 CoA + 7 H2O + 14 NADP(+) + palmitoyl-CoA  (cytoplasm)
   Genes: A0A0L8RFE4_SACEU and A0A0L8RA47_SACEU

11. fatty-acyl-CoA synthase (n-C18:0CoA) (r_2141), EC 2.3.1.86
   acetyl-CoA + 24 H+ + 8 malonyl-CoA + 16 NADPH -> 8 CO2 + 8 CoA + 8 H2O + 16 NADP(+) + stearoyl-CoA  (cytoplasm)
   Genes: A0A0L8RFE4_SACEU and A0A0L8RA47_SACEU

12. fatty-acid--CoA ligase (decanoate) (r_0399), EC 6.2.1.3
   ATP + CoA + decanoate <-> AMP + decanoyl-CoA + diphosphate  (peroxisome)
   Genes: A0A0L8RKI1_SACEU

13. fatty-acid--CoA ligase (dodecanoate) (r_0400), EC 6.2.1.3
   ATP + CoA + laurate <-> AMP + diphosphate + lauroyl-CoA  (peroxisome)
   Genes: A0A0L8RKI1_SACEU

14. fatty-acid--CoA ligase (hexadecanoate) (r_0402), EC 6.2.1.3
   ATP + CoA + palmitate <-> AMP + diphosphate + palmitoyl-CoA  (peroxisome)
   Genes: A0A0L8RKI1_SACEU

15. fatty-acid--CoA ligase (octanoate) (r_0410), EC 6.2.1.3
   ATP + CoA + octanoate <-> AMP + diphosphate + octanoyl-CoA  (peroxisome)
   Genes: A0A0L8RKI1_SACEU

16. fatty-acid--CoA ligase (tetradecanoate) (r_0412), EC 6.2.1.3
   ATP + CoA + myristate <-> AMP + diphosphate + myristoyl-CoA  (peroxisome)
   Genes: A0A0L8RKI1_SACEU

17. fatty-acid--CoA ligase (dodecanoate), ER membrane (r_2194), EC 6.2.1.3
   CoA + ATP + laurate <-> lauroyl-CoA + AMP + diphosphate  (endoplasmic reticulum membrane)
   Genes: A0A0L8REC8_SACEU or A0A0L8RBG6_SACEU

18. fatty-acid--CoA ligase (tetradecanoate), ER membrane (r_2195), EC 6.2.1.3
   CoA + ATP + myristate <-> myristoyl-CoA + AMP + diphosphate  (endoplasmic reticulum membrane)
   Genes: A0A0L8REC8_SACEU or A0A0L8RBG6_SACEU

19. fatty-acid--CoA ligase (hexadecanoate), ER membrane (r_2196), EC 6.2.1.3
   CoA + ATP + palmitate <-> palmitoyl-CoA + AMP + diphosphate  (endoplasmic reticulum membrane)
   Genes: A0A0L8REC8_SACEU or A0A0L8RBG6_SACEU

20. fatty-acid--CoA ligase (hexadecenoate), ER membrane (r_2197), EC 6.2.1.3
   CoA + ATP + palmitoleate <-> palmitoleoyl-CoA(4-) + AMP + diphosphate  (endoplasmic reticulum membrane)
   Genes: A0A0L8REC8_SACEU or A0A0L8RBG6_SACEU

21. fatty-acid--CoA ligase (octadecanoate), ER membrane (r_2198), EC 6.2.1.3
   CoA + ATP + stearate <-> stearoyl-CoA + AMP + diphosphate  (endoplasmic reticulum membrane)
   Genes: A0A0L8REC8_SACEU or A0A0L8RBG6_SACEU

22. fatty-acid--CoA ligase (octadecenoate), ER membrane (r_2199), EC 6.2.1.3
   CoA + ATP + oleate <-> oleoyl-CoA + AMP + diphosphate  (endoplasmic reticulum membrane)
   Genes: A0A0L8REC8_SACEU or A0A0L8RBG6_SACEU

23. fatty-acid--CoA ligase (dodecanoate), lipid particle (r_2200), EC 6.2.1.3
   CoA + ATP + laurate <-> diphosphate + AMP + lauroyl-CoA  (lipid particle)
   Genes: A0A0L8REC8_SACEU or A0A0L8RBG6_SACEU

24. fatty-acid--CoA ligase (tetradecanoate), lipid particle (r_2201), EC 6.2.1.3
   CoA + ATP + myristate <-> diphosphate + AMP + myristoyl-CoA  (lipid particle)
   Genes: A0A0L8REC8_SACEU or A0A0L8RBG6_SACEU

25. fatty-acid--CoA ligase (hexadecanoate), lipid particle (r_2202), EC 6.2.1.3
   CoA + ATP + palmitate <-> diphosphate + AMP + palmitoyl-CoA  (lipid particle)
   Genes: A0A0L8REC8_SACEU or A0A0L8RBG6_SACEU

26. fatty-acid--CoA ligase (hexadecenoate), lipid particle (r_2203), EC 6.2.1.3
   CoA + ATP + palmitoleate <-> diphosphate + AMP + palmitoleoyl-CoA(4-)  (lipid particle)
   Genes: A0A0L8REC8_SACEU or A0A0L8RBG6_SACEU

27. fatty-acid--CoA ligase (octadecanoate), lipid particle (r_2204), EC 6.2.1.3
   CoA + ATP + stearate <-> diphosphate + AMP + stearoyl-CoA  (lipid particle)
   Genes: A0A0L8REC8_SACEU or A0A0L8RBG6_SACEU

28. fatty-acid--CoA ligase (octadecenoate), lipid particle (r_2205), EC 6.2.1.3
   CoA + ATP + oleate <-> diphosphate + AMP + oleoyl-CoA  (lipid particle)
   Genes: A0A0L8REC8_SACEU or A0A0L8RBG6_SACEU

29. fatty-acid--CoA ligase (hexadecenoate), peroxisome (r_2206), EC 6.2.1.3
   ATP + CoA + palmitoleate <-> AMP + diphosphate + palmitoleoyl-CoA(4-)  (peroxisome)
   Genes: A0A0L8RKI1_SACEU

30. fatty-acid--CoA ligase (octadecanoate), peroxisome (r_2207), EC 6.2.1.3
   ATP + CoA + stearate <-> AMP + diphosphate + stearoyl-CoA  (peroxisome)
   Genes: A0A0L8RKI1_SACEU

31. fatty-acid--CoA ligase (octadecenoate), peroxisome (r_2208), EC 6.2.1.3
   ATP + CoA + oleate <-> AMP + diphosphate + oleoyl-CoA  (peroxisome)
   Genes: A0A0L8RKI1_SACEU

32. fatty-acid--CoA ligase (arachidate), cell envelope (r_2209), EC 6.2.1.3
   ATP + CoA + arachidate <-> AMP + diphosphate + icosanoyl-CoA  (cell envelope)
   Genes: A0A0L8REC8_SACEU or A0A0L8RBG6_SACEU

33. fatty-acid--CoA ligase (behenate), cell envelope (r_2210), EC 6.2.1.3
   ATP + CoA + behenate <-> AMP + diphosphate + docosanoyl-CoA  (cell envelope)
   Genes: A0A0L8REC8_SACEU or A0A0L8RBG6_SACEU

34. fatty-acid--CoA ligase (lignoceric acid), cell envelope (r_2211), EC 6.2.1.3
   ATP + CoA + lignoceric acid <-> AMP + diphosphate + tetracosanoyl-CoA  (cell envelope)
   Genes: A0A0L8REC8_SACEU or A0A0L8RBG6_SACEU

35. fatty-acid--CoA ligase (cerotic acid), cell envelope (r_2212), EC 6.2.1.3
   ATP + CoA + cerotic acid <-> AMP + diphosphate + hexacosanoyl-CoA  (cell envelope)
   Genes: A0A0L8REC8_SACEU or A0A0L8RBG6_SACEU

Genes: A0A0L8RCK4_SACEU, A0A0L8RDU0_SACEU, A0A0L8RM61_SACEU, A0A0L8RKI1_SACEU, A0A0L8RFD4_SACEU, A0A0L8RBA3_SACEU, A0A0L8RFE4_SACEU, A0A0L8RA47_SACEU, A0A0L8RKY4_SACEU, A0A0L8RGE2_SACEU, A0A0L8REC8_SACEU, A0A0L8RBG6_SACEU